TCA cycle in Phreatobacter cathodiphilus S-12

Genome GCF_003008515.1 (Alphaproteobacteria); 13 of 16 orthologous groups present.

- GltA, Citrate synthase (COG0372; EC 2.3.3.16): C6569_RS07780 (WP_106748312.1, 432 aa)
- AcnA, Aconitase A (COG1048; EC 4.2.1.3): C6569_RS20025 (WP_106750518.1, 906 aa)
- Icd, Isocitrate dehydrogenase (COG0538; EC 1.1.1.42): C6569_RS10410 (WP_106748782.1, 406 aa)
- LeuB, Isocitrate dehydrogenase (COG0473; EC 1.1.1.42): C6569_RS15360 (WP_106749661.1, 358 aa), C6569_RS15365 (WP_106749662.1, 358 aa), C6569_RS20165 (WP_106750543.1, 370 aa)
- SucA, 2-oxoglutarate dehydrogenase complex, dehydrogenase (E1) component (COG0567; EC 1.2.4.2): C6569_RS01330 (WP_106747151.1, 986 aa)
- SucD, Succinyl-CoA synthetase, alpha subunit (COG0074; EC 6.2.1.5): C6569_RS01335 (WP_106747152.1, 295 aa)
- SdhA, Succinate dehydrogenase, flavoprotein subunit (COG1053; EC 1.3.5.1): C6569_RS01380 (WP_106747159.1, 606 aa), C6569_RS04735 (WP_106747754.1, 467 aa)
- SdhB/FrdB, Succinate dehydrogenase, Fe-S protein subunit (COG0479; EC 1.3.5.1): C6569_RS00400 (WP_106746993.1, 260 aa)
- TtdA, Fumarate hydratase class I, N-terminal domain (COG1951; EC 4.2.1.2): C6569_RS10450 (WP_106748790.1, 542 aa)
- FumA, Fumarate hydratase class I, C-terminal domain (COG1838; EC 4.2.1.2): C6569_RS10450 (WP_106748790.1, 542 aa)
- FumC, Fumarase hydratase, class II (COG0114; EC 4.2.1.2): C6569_RS10600 (WP_106748817.1, 463 aa)
- Mdh, Malate dehydrogenase (COG0039; EC 1.1.1.37): C6569_RS01345 (WP_106747153.1, 321 aa)
- AllD, Malate dehydrogenase (COG2055; EC 1.1.1.37): C6569_RS06525 (WP_245898256.1, 333 aa), C6569_RS08080 (WP_106748365.1, 362 aa)
Not found in this genome: AcnB (COG1049), IcdM (COG2838), SucC (COG0045)
